Ubiquinone biosynthesis in Tilletiaria anomala UBC 951

Class: Cofactor biosynthesis. Proteins placed by automatic annotation (unreviewed entries).

Member: 2-methoxy-6-polyprenyl-1,4-benzoquinol methylase (EC 2.1.1.201). Genes: COQ5 (K437DRAFT_258100, A0A066VJJ5)
  a 2-methoxy-6-(all-trans-polyprenyl)benzene-1,4-diol + S-adenosyl-L-methionine = a 5-methoxy-2-methyl-3-(all-trans-polyprenyl)benzene-1,4-diol + S-adenosyl-L-homocysteine + H(+) [RHEA:28286]
Member: 3-demethylubiquinol 3-O-methyltransferase (EC 2.1.1.64); polyprenyldihydroxybenzoate methyltransferase (EC 2.1.1.114). Genes: COQ3 (K437DRAFT_277690, A0A066WND4)
  a 3-demethylubiquinol + S-adenosyl-L-methionine = a ubiquinol + S-adenosyl-L-homocysteine + H(+) [RHEA:44380]
  a 3-demethylubiquinone + S-adenosyl-L-methionine = a ubiquinone + S-adenosyl-L-homocysteine [RHEA:81215]
  a 3,4-dihydroxy-5-(all-trans-polyprenyl)benzoate + S-adenosyl-L-methionine = a 4-hydroxy-3-methoxy-5-(all-trans-polyprenyl)benzoate + S-adenosyl-L-homocysteine + H(+) [RHEA:44452]
Member: 4-hydroxybenzoate polyprenyltransferase (EC 2.5.1.39). Genes: K437DRAFT_225999 (A0A066VMM8)
  an all-trans-polyprenyl diphosphate + 4-hydroxybenzoate = a 4-hydroxy-3-(all-trans-polyprenyl)benzoate + diphosphate [RHEA:44504]
Member: 3-demethoxyubiquinol 3-hydroxylase (EC 1.14.99.60). Genes: COQ7 (K437DRAFT_254270, A0A066WFD3)
  a 5-methoxy-2-methyl-3-(all-trans-polyprenyl)benzene-1,4-diol + AH2 + O2 = a 3-demethylubiquinol + A + H2O [RHEA:50908]
Member: 4-hydroxy-3-methoxy-5-polyprenylbenzoate decarboxylase (EC 4.1.1.130). Genes: COQ4 (K437DRAFT_275555, A0A066VR52)
  a 4-hydroxy-3-methoxy-5-(all-trans-polyprenyl)benzoate + H(+) = a 2-methoxy-6-(all-trans-polyprenyl)phenol + CO2 [RHEA:81179]
